Organism: Panicum hallii
Source: MapMan bin assignment (PLAZA 5.0)

Catalytic subunit alpha (3):
Pahal.3G203400, Pahal.5G172600, Pahal.9G504100

Subunit beta (4):
Pahal.2G494300 Pahal.3G149200 Pahal.3G232800 Pahal.9G486100

Subunit gamma (4):
Pahal.7G119900, Pahal.5G039600, Pahal.5G265400, Pahal.5G233400

Subunit betagamma (2):
Pahal.7G132900, Pahal.9G004500

MapMan bin: Multi-process regulation > SnRK1-kinase regulatory system > SnRK1 protein kinase complex
Identifier: 27.3.1
Parent bin: Multi-process regulation > SnRK1-kinase regulatory system
Child terms with annotated genes: Multi-process regulation > SnRK1-kinase regulatory system > SnRK1 protein kinase complex > catalytic subunit alpha (3); Multi-process regulation > SnRK1-kinase regulatory system > SnRK1 protein kinase complex > regulatory subunit beta (4); Multi-process regulation > SnRK1-kinase regulatory system > SnRK1 protein kinase complex > regulatory subunit gamma (4); Multi-process regulation > SnRK1-kinase regulatory system > SnRK1 protein kinase complex > regulatory subunit betagamma (2)
